# Polyketide sugar unit biosynthesis - Desulfovibrio mangrovi
KEGG pathway psyf00523
Organism: Desulfovibrio mangrovi (Prokaryotes > Bacteria > Thermodesulfobacteriota > Desulfovibrio)
Projected from a reference pathway through KEGG orthologs, so not all of it need apply to this organism.
Only part of this genome's gene assignments is listed here.
Class: Metabolism > Metabolism of terpenoids and polyketides

dTDP-L-Rha biosynthesis, Glc-1P => dTDP-L-Rha (module M00793, complete in this genome):
Step 1: D-Glucose 1-phosphate => dTDP-glucose. dTTP + D-Glucose 1-phosphate <=> Diphosphate + dTDP-glucose (R02328, EC 2.7.7.24). Catalysed by glucose-1-phosphate thymidylyltransferase: rfbA (N1030_08745).
Step 2: dTDP-glucose => dTDP-4-oxo-6-deoxy-D-glucose. dTDP-glucose <=> dTDP-4-oxo-6-deoxy-D-glucose + H2O (R06513, EC 4.2.1.46). Catalysed by dTDP-glucose 4,6-dehydratase: rfbB (N1030_06290).
Step 3: dTDP-4-oxo-6-deoxy-D-glucose <=> dTDP-4-dehydro-beta-L-rhamnose (R06514, EC 5.1.3.13). Catalysed by dTDP-4-dehydrorhamnose 3,5-epimerase: rfbC (N1030_10290), N1030_14140.
Step 4: dTDP-4-dehydro-beta-L-rhamnose => dTDP-L-rhamnose. dTDP-L-rhamnose + NADP+ <=> dTDP-4-dehydro-beta-L-rhamnose + NADPH + H+ (R02777, EC 1.1.1.133). Catalysed by dTDP-4-dehydrorhamnose reductase: rfbD (N1030_06295), N1030_14135.

Modules complete in this genome:
dTDP-L-Rha biosynthesis, Glc-1P => dTDP-L-Rha (M00793)
